# Other glycan degradation - Mucilaginibacter sp. cycad4
KEGG pathway muy00511
Organism: Mucilaginibacter sp. cycad4 (Prokaryotes > Bacteria > Bacteroidota > Mucilaginibacter)
Genes are placed on KEGG's reference pathway by orthology. The organism may not use every step.
Class: Metabolism > Glycan biosynthesis and metabolism

Genes
- galA (SNE26_06865): (GenBank) beta-galactosidase GalA [K01190; EC 3.2.1.23]
- SNE26_06875: glycoside hydrolase family 2 TIM barrel-domain containing protein [K01190; EC 3.2.1.23]
- SNE26_08135: glycoside hydrolase family 2 TIM barrel-domain containing protein [K01190; EC 3.2.1.23]
- SNE26_09175: glycoside hydrolase family 2 TIM barrel-domain containing protein [K01190; EC 3.2.1.23]
- SNE26_09475: glycoside hydrolase family 2 TIM barrel-domain containing protein [K01190; EC 3.2.1.23]
- SNE26_09855: glycoside hydrolase family 2 TIM barrel-domain containing protein [K01190; EC 3.2.1.23]
- SNE26_14230: glycoside hydrolase family 2 TIM barrel-domain containing protein [K01190; EC 3.2.1.23]
- SNE26_15380: glycoside hydrolase family 2 TIM barrel-domain containing protein [K01190; EC 3.2.1.23]
- SNE26_15535: glycoside hydrolase family 2 TIM barrel-domain containing protein [K01190; EC 3.2.1.23]
- galB (SNE26_15655): (GenBank) beta-galactosidase GalB [K01190; EC 3.2.1.23]
- SNE26_17605: glycoside hydrolase family 2 TIM barrel-domain containing protein [K01190; EC 3.2.1.23]
- galA (SNE26_17610): (GenBank) beta-galactosidase GalA [K01190; EC 3.2.1.23]
- galB (SNE26_27535): (GenBank) beta-galactosidase GalB [K01190; EC 3.2.1.23]
- SNE26_05830: family 20 glycosylhydrolase [K12373; EC 3.2.1.52]
- SNE26_08615: family 20 glycosylhydrolase [K12373; EC 3.2.1.52]
- SNE26_09505: family 20 glycosylhydrolase [K12373; EC 3.2.1.52]
- SNE26_12270: family 20 glycosylhydrolase [K12373; EC 3.2.1.52]
- SNE26_12295: beta-N-acetylhexosaminidase [K12373; EC 3.2.1.52]
- SNE26_15965: beta-N-acetylhexosaminidase [K12373; EC 3.2.1.52]
- SNE26_16015: family 20 glycosylhydrolase [K12373; EC 3.2.1.52]
- SNE26_26005: family 20 glycosylhydrolase [K12373; EC 3.2.1.52]
- SNE26_26210: family 20 glycosylhydrolase [K12373; EC 3.2.1.52]
- SNE26_02300: alpha-L-fucosidase [K01206; EC 3.2.1.51]
- SNE26_03650: alpha-L-fucosidase [K01206; EC 3.2.1.51]
- SNE26_04945: alpha-L-fucosidase [K01206; EC 3.2.1.51]
- SNE26_05820: alpha-L-fucosidase [K01206; EC 3.2.1.51]
- SNE26_05835: alpha-L-fucosidase [K01206; EC 3.2.1.51]
- SNE26_06845: alpha-L-fucosidase [K01206; EC 3.2.1.51]
- SNE26_08405: alpha-L-fucosidase [K01206; EC 3.2.1.51]
- SNE26_09350: alpha-L-fucosidase [K01206; EC 3.2.1.51]
- SNE26_09355: alpha-L-fucosidase [K01206; EC 3.2.1.51]
- SNE26_12580: alpha-L-fucosidase [K01206; EC 3.2.1.51]
- SNE26_16165: alpha-L-fucosidase [K01206; EC 3.2.1.51]
- SNE26_16180: alpha-L-fucosidase [K01206; EC 3.2.1.51]
- SNE26_17615: alpha-L-fucosidase [K01206; EC 3.2.1.51]
- SNE26_23770: alpha-L-fucosidase [K01206; EC 3.2.1.51]
- SNE26_26905: alpha-L-fucosidase [K01206; EC 3.2.1.51]
- SNE26_03655: glycoside hydrolase family 95 protein [K15923; EC 3.2.1.51]
- SNE26_09850: glycoside hydrolase family 95 protein [K15923; EC 3.2.1.51]
- SNE26_13925: glycoside hydrolase family 95 protein [K15923; EC 3.2.1.51]
- SNE26_15675: glycoside hydrolase N-terminal domain-containing protein [K15923; EC 3.2.1.51]
- SNE26_13540: N(4)-(beta-N-acetylglucosaminyl)-L-asparaginase [K01444; EC 3.5.1.26]
- SNE26_01680: glycoside hydrolase family 30 protein [K01201; EC 3.2.1.45]
- SNE26_23215: glycoside hydrolase family 30 beta sandwich domain-containing protein [K01201; EC 3.2.1.45]
- SNE26_23405: glycoside hydrolase family 30 beta sandwich domain-containing protein [K01201; EC 3.2.1.45]
